Organism: Neolamprologus brichardi. Proteins placed by automatic annotation (unreviewed entries).

Member: protein xylosyltransferase (EC 2.4.2.26). Genes: ENSNBRG00000001966.1 (A0A3Q4GHE7), ENSNBRG00000009021.1 (A0A3Q4GR89), ENSNBRG00000020843.1 (A0A3Q4N5D6)
  L-seryl-[protein] + UDP-alpha-D-xylose = 3-O-(beta-D-xylosyl)-L-seryl-[protein] + UDP + H(+) [RHEA:50192]

Pathway: chondroitin sulfate biosynthesis (glycan metabolism) in Neolamprologus brichardi.
